RNA polymerase in Chania multitudinisentens RB-25

Genome GCF_000520015.2 (Gammaproteobacteria); 8 of 16 orthologous groups present.

- RpoA, DNA-directed RNA polymerase, alpha subunit/40 kD subunit (COG0202): Z042_RS06110 (WP_024912193.1, 329 aa)
- RpoB, DNA-directed RNA polymerase, beta subunit/140 kD subunit (COG0085): Z042_RS02515 (WP_024914166.1, 1342 aa)
- RpoC, DNA-directed RNA polymerase, beta' subunit/160 kD subunit (COG0086): Z042_RS02510 (WP_024914165.1, 1408 aa)
- RpoD, DNA-directed RNA polymerase, sigma subunit (sigma70/sigma32) (COG0568): Z042_RS02845 (WP_024912309.1, 285 aa), Z042_RS07590 (WP_024911245.1, 612 aa), Z042_RS22620 (WP_024910452.1, 332 aa)
- RpoE, DNA-directed RNA polymerase specialized sigma subunit, sigma24 family (COG1595): Z042_RS01390 (WP_024914305.1, 181 aa), Z042_RS01490 (WP_045784773.1, 186 aa)
- RpoN, DNA-directed RNA polymerase specialized sigma subunit, sigma54 homolog (COG1508): Z042_RS06815 (WP_024911094.1, 477 aa)
- RpoZ, DNA-directed RNA polymerase, subunit K/omega (COG1758): Z042_RS04390 (WP_024482945.1, 91 aa)
- FliA, DNA-directed RNA polymerase specialized sigma subunit (COG1191): Z042_RS07270 (WP_037406027.1, 233 aa), Z042_RS18335 (WP_024912022.1, 240 aa)
Not found in this genome: RpoE (COG3343), RpoEps (COG5503), RpoF (COG1460), RPB5 (COG2012), RPB7 (COG1095), RPB9 (COG1594), RPB11 (COG1761), RPC10 (COG1996)
